# Starch and sucrose metabolism - Endozoicomonas euniceicola
KEGG pathway eei00500
Organism: Endozoicomonas euniceicola (Prokaryotes > Bacteria > other Gammaproteobacteria > Endozoicomonas)
Derived from the reference map by orthology, which does not show that the pathway is active here.
Class: Metabolism > Carbohydrate metabolism

Glycogen biosynthesis, glucose-1P => glycogen/starch (module M00854, complete in this genome)
1. D-Glucose 1-phosphate => UDP-glucose. UTP + D-Glucose 1-phosphate <=> Diphosphate + UDP-glucose (R00289, EC 2.7.7.9). Catalysed by UTP--glucose-1-phosphate uridylyltransferase: galU (NX720_11740), galU (NX720_23225).
2. UDP-glucose => Amylose. Reaction R00292. No gene is listed for this step.
3. From the substrate of step 1: D-Glucose 1-phosphate => ADP-glucose. ATP + D-Glucose 1-phosphate <=> Diphosphate + ADP-glucose (R00948, EC 2.7.7.27). Catalysed by glucose-1-phosphate adenylyltransferase: glgC (NX720_05120).
4. ADP-glucose => Amylose. ADP-glucose + Amylose <=> ADP + Amylose (R02421, EC 2.4.1.21). Catalysed by starch synthase: glgA (NX720_05115).
5. Amylose <=> Starch (R02110, EC 2.4.1.18). Catalysed by 1,4-alpha-glucan branching enzyme: glgB (NX720_05110), glgB (NX720_05150).

Glycogen degradation, glycogen => glucose-6P (module M00855, complete in this genome)
1. Starch => D-Glucose 1-phosphate. Starch + Orthophosphate <=> Amylose + D-Glucose 1-phosphate (R02111, EC 2.4.1.1). Catalysed by glycogen phosphorylase: NX720_05155; 4-alpha-glucanotransferase: malQ (NX720_05200), malQ (NX720_05225); pullulanase: pulA (NX720_07485).
2. D-Glucose 1-phosphate <=> D-Glucose 6-phosphate (R08639, EC 5.4.2.2). Catalysed by phosphoglucomutase: pgm (NX720_05125).

Further reactions
* Starch => Maltodextrin. Starch + n H2O <=> (n+1) Maltodextrin (R11261, EC 3.2.1.68). Catalysed by isoamylase: glgX (NX720_05095), glgX (NX720_05145).
* D-Glucose => D-Glucose 6-phosphate. ATP + D-Glucose <=> ADP + D-Glucose 6-phosphate (R00299, EC 2.7.1.2). Catalysed by glucokinase: glk (NX720_06915).
* D-Glucose 6-phosphate <=> D-Fructose 6-phosphate (R00771, EC 5.3.1.9). Catalysed by glucose-6-phosphate isomerase: pgi (NX720_12840).
* alpha,alpha-Trehalose => alpha,alpha'-Trehalose 6-phosphate. alpha,alpha-Trehalose + Protein N(pi)-phospho-L-histidine <=> alpha,alpha'-Trehalose 6-phosphate + Protein histidine (R02780, EC 2.7.1.201). Catalysed by sugar PTS system EIIA component: crr (NX720_19315).
* Cellobiose => 6-Phospho-beta-D-glucosyl-(1,4)-D-glucose. Protein N(pi)-phospho-L-histidine + Cellobiose <=> Protein histidine + 6-Phospho-beta-D-glucosyl-(1,4)-D-glucose (R11172, EC 2.7.1.205). Catalysed by cellobiose PTS system EIIA component: NX720_19355; cellobiose PTS system EIIB component: NX720_25050; cellobiose PTS system EIIC component: NX720_23005, NX720_02565.
* 6-Phospho-beta-D-glucosyl-(1,4)-D-glucose => D-Glucose 6-phosphate + D-Glucose. 6-Phospho-beta-D-glucosyl-(1,4)-D-glucose + H2O <=> D-Glucose + D-Glucose 6-phosphate (R00839, EC 3.2.1.86). Catalysed by 6-phospho-beta-glucosidase: NX720_19345.
* Starch <=> Dextrin + Maltose (R02112, EC 3.2.1.133). Catalysed by cyclomaltodextrinase / maltogenic alpha-amylase / neopullulanase: NX720_08640.
* Maltose => Maltose 6'-phosphate. Protein N(pi)-phospho-L-histidine + Maltose <=> Protein histidine + Maltose 6'-phosphate (R04111, EC 2.7.1.208). Catalysed by sugar PTS system EIIA component: crr.
* Maltose => D-Glucose + Amylose. Amylose + n D-Glucose <=> n Maltose (R05196, EC 2.4.1.25). Catalysed by 4-alpha-glucanotransferase: malQ.
* Cyclomaltodextrin => Maltodextrin. Cyclomaltodextrin + H2O <=> Maltodextrin (R03122, EC 3.2.1.54). Catalysed by cyclomaltodextrinase / maltogenic alpha-amylase / neopullulanase: NX720_08640.
* Maltodextrin => Maltose. Maltodextrin + H2O <=> Maltose (R11262, EC 3.2.1.133). Catalysed by cyclomaltodextrinase / maltogenic alpha-amylase / neopullulanase: NX720_08640.

Modules complete in this genome
* Glycogen degradation, glycogen => glucose-6P (M00855)
* Glycogen biosynthesis, glucose-1P => glycogen/starch (M00854)
